L-threonine biosynthesis in Flavisolibacter tropicus

Class: Amino-acid biosynthesis. Proteins placed by automatic annotation (unreviewed entries).

Sub-pathway: L-threonine from L-aspartate
Step 1 of 5: aspartate kinase (EC 2.7.2.4). Genes: SY85_04575 (A0A172TSA4), SY85_07100 (A0A172TTU9)
  L-aspartate + ATP = 4-phospho-L-aspartate + ADP [RHEA:23776]
Step 1 of 5: aspartate kinase (EC 2.7.2.4); homoserine dehydrogenase (EC 1.1.1.3). Genes: SY85_02080 (A0A172TQW0)
  L-aspartate + ATP = 4-phospho-L-aspartate + ADP [RHEA:23776]
  L-homoserine + NAD(+) = L-aspartate 4-semialdehyde + NADH + H(+) [RHEA:15757]
  L-homoserine + NADP(+) = L-aspartate 4-semialdehyde + NADPH + H(+) [RHEA:15761]
Step 2 of 5: aspartate-semialdehyde dehydrogenase (EC 1.2.1.11). Genes: asd (SY85_17800, A0A172TYF1)
  L-aspartate 4-semialdehyde + phosphate + NADP(+) = 4-phospho-L-aspartate + NADPH + H(+) [RHEA:24284]
Step 3 of 5: homoserine dehydrogenase (EC 1.1.1.3). Genes: SY85_19800 (A0A172TZI1)
  L-homoserine + NADP(+) = L-aspartate 4-semialdehyde + NADPH + H(+) [RHEA:15761]
Step 4 of 5: homoserine kinase (EC 2.7.1.39). Genes: thrB (SY85_02075, A0A172TRF7)
  L-homoserine + ATP = O-phospho-L-homoserine + ADP + H(+) [RHEA:13985]
Step 5 of 5: threonine synthase (EC 4.2.3.1). Genes: SY85_02070 (A0A172TRS3), SY85_21130 (A0A172TZT1)
  O-phospho-L-homoserine + H2O = L-threonine + phosphate [RHEA:10840]
